Organism: Prunus mume
Source: PlantRegMap
Method: promoter scan with the factor's binding motif, no further support

Genes with the motif in their promoter (461):
LOC103323571, LOC103344625, LOC103343348, LOC103343151, LOC103339374, LOC103322474, LOC103335919, LOC103325719, LOC103335749, LOC103336540, LOC103329362, LOC103333777, LOC103338068, LOC103326418, LOC103342965, TRNAL-AAG, LOC103344708, LOC103319456, LOC103321817, LOC103318928, LOC103325766, LOC103325009, LOC103331347, LOC103339217, LOC107881895,
LOC103321529, LOC103338110, LOC103323904, LOC103325368, LOC103342552, LOC103332547, LOC103322573, LOC103333419, LOC103341063, LOC103339251, LOC103325376, LOC103318631, LOC103339233, LOC103338061, LOC103338917, LOC103341176, LOC107880789, LOC103332780, LOC103336430, LOC103322781, LOC103340537, LOC103325970, LOC103337642, LOC103340579, LOC103319732,
LOC103334919, LOC103340342, LOC103343202, LOC103319288, LOC103328150, LOC103326681, LOC103320645, LOC103327837, LOC107880812, LOC103326359, LOC103336307, LOC103336403, LOC107880892, LOC103322570, LOC103339313, LOC103343744, LOC107881352, LOC103340875, LOC103321230, LOC103326298, LOC103321318, LOC103329257, LOC103338518, LOC103323872, LOC103320664,
LOC103341090, LOC103324087, LOC103324012, LOC103335768, LOC103330673, LOC103344523, LOC107880752, LOC103333389, LOC103326618, LOC103327574, LOC103331197, LOC103323228, LOC103322250, LOC103333274, LOC103339474, LOC103334811, LOC103328265, LOC103330850, LOC103331087, LOC103321610, LOC103320744, LOC103338472, LOC103320042, LOC103321073, LOC103342610,
LOC107880144, LOC103327563, LOC103327899, LOC103322429, LOC103327428, LOC103319382, LOC103332966, LOC103320394, LOC103326368, LOC103319030, LOC103335108, LOC107881004, LOC103332791, LOC103325685, LOC103333746, LOC103340862, LOC103322234, LOC103341629, LOC103325216, LOC103339678, LOC103334197, LOC103338723, LOC103336805, LOC103337810, LOC103335927,
LOC103323447, LOC103332178, LOC103326897, LOC103334164, LOC103323672, LOC103329978, LOC103343198, LOC103326271, LOC103338962, LOC103319607, LOC103320576, LOC103327606, TRNAG-GCC, LOC103329530, LOC103335688, LOC103326620, LOC103333187, LOC103325935, LOC103335898, LOC103327857, LOC103325237, LOC103333657, LOC103340531, LOC103333798, LOC103335689,
LOC103319275, LOC103325393, LOC103326110, LOC103324098, LOC103336468, LOC103321887, LOC103339483, LOC103332109, LOC103341145, LOC103327946, LOC103321554, LOC103325479, LOC103331011, LOC103331262, LOC103325402, LOC103322101, LOC103326595, LOC103322451, LOC103339906, LOC103342010, LOC103321218, LOC103324050, LOC103340607, LOC103341011, LOC103325609,
TRNAK-CUU, LOC103322317, LOC107881002, LOC103322091, LOC103320424, LOC103326961, LOC103336264, LOC103320714, LOC103336315, LOC107881863, LOC103328343, LOC103323279, LOC103341569, LOC103323056, LOC103332650, LOC103336611, LOC103344561, LOC103332265, LOC103332638, LOC103321698, LOC103323505, LOC103323337, TRNAH-GUG, LOC103319483, LOC103338056,
LOC103336808, LOC103335500, LOC103340125, LOC103326795, LOC103329263, LOC103337527, LOC103319543, LOC103339418, LOC103325614, LOC103342412, LOC103323733, LOC103324623, LOC103327964, LOC103328040, LOC103320883, LOC103335709, LOC103342752, LOC103339110, LOC103326613, LOC103330951, LOC103327832, LOC103333684, LOC103336431, LOC103329255, LOC103320969,
LOC103331704, LOC103342410, LOC103338776, LOC103324484, LOC103320555, LOC103326967, LOC103341841, LOC103340331, LOC103338392, LOC103324019, LOC103335801, LOC103325352, LOC103330411, LOC103337688, LOC103319860, LOC103326606, LOC103335321, LOC103339387, LOC103326202, LOC103326381, LOC103323807, LOC103341456, LOC103337009, LOC103320727, LOC103325502,
LOC103320843, LOC103330470, LOC103343734, LOC103327825, LOC103320986, LOC103320158, LOC103331690, LOC103326528, LOC103322156, LOC103336988, LOC103332764, LOC103330310, LOC107880258, LOC103340549, LOC103320182, LOC103343847, LOC103319464, LOC103318776, LOC103319095, LOC103322574, LOC103325280, LOC107881753, LOC103336838, LOC103322796, LOC103331793,
LOC103331512, LOC103325027, LOC103342634, LOC107882005, LOC103342020, LOC103334987, LOC103334196, LOC103325963, LOC103321418, LOC103318605, LOC103344134, LOC103324086, LOC103335106, LOC103325926, LOC103329346, LOC103329459, LOC103342652, LOC103337069, LOC103324131, LOC103337819, LOC103325112, LOC103321800, LOC103320185, LOC103325763, LOC103319220,
LOC103342305, LOC103323805, LOC103319109, LOC103331024, LOC103339231, LOC107881196, LOC103338958, LOC103322203, LOC103335895, LOC103340167, LOC103320116, LOC103322580, LOC103322450, LOC103334466, LOC103334931, LOC103326113, LOC103342660, LOC103341849, TRNAS-GCU, LOC103320680, LOC103321371, LOC103328329, LOC103336330, LOC103337600, LOC103328014,
LOC107881608, LOC103321343, LOC103325893, LOC103339436, LOC103333804, LOC103327809, LOC103336600, LOC103326939, LOC103331919, LOC103339558, LOC103339367, TRNAP-AGG, LOC103319187, LOC103327914, LOC103328317, LOC103318829, LOC103341277, LOC103327196, LOC103335886, LOC103319627, LOC103322986, LOC103336130, LOC103340344, LOC103325821, LOC103319315,
LOC103330792, LOC103324789, LOC103321969, LOC103340020, LOC103325316, LOC103324590, LOC103318567, LOC103334677, LOC103319038, LOC103340966, LOC103336168, LOC103340853, LOC103340939, LOC103329376, LOC103335683, LOC103340310, LOC103334311, LOC103339909, LOC103322382, LOC103343909, LOC103332453, LOC103340046, LOC103331322, LOC103336509, LOC107881867,
LOC103342516, LOC103339201, LOC107880135, LOC103320871, LOC103341771, LOC103323480, LOC103332740, LOC103331490, LOC103322805, LOC103325541, LOC103320897, LOC103331014, LOC103323542, LOC103331959, LOC103335230, LOC103333313, LOC103327833, LOC103331030, LOC103319541, LOC103328880, LOC103324587, LOC103342037, LOC103335554, TRNAE-UUC, LOC103335844,
LOC103339191, LOC103329977, LOC103325008, LOC103325711, LOC103321482, LOC103332738, LOC103330713, LOC103327447, LOC103323133, LOC103340716, LOC103338469, LOC103321063, LOC103342800, LOC107880432, LOC103335861, LOC103319547, LOC103320734, LOC103343063, LOC103329650, LOC103325020, LOC103329613, LOC103319546, LOC103321094, LOC103340479, LOC103341501,
LOC103319788, LOC103327641, LOC103336849, LOC103328047, LOC103320263, LOC103320616, LOC103327033, LOC103338788, TRNAS-AGA, LOC103331117, LOC107881433, LOC103341500, LOC103324052, LOC103319084, LOC103342557, LOC103343277, LOC103321815, LOC103336286, LOC103332133, LOC103330519, LOC103320160, LOC103324845, TRNAY-GUA, LOC103337279, LOC103339044,
LOC103339995, LOC103328413, LOC103324390, LOC103334088, LOC103322469, LOC103330132, LOC103328721, LOC103342296, LOC103338635, LOC103340480, LOC103331381

Regulon: LOC103324889 targets
